Oxidative phosphorylation in Mesorhizobium kowhaii

Class: Energy metabolism. Proteins placed by automatic annotation (unreviewed entries).

Member: cytochrome-c oxidase (EC 7.1.1.9). Genes: B5V02_28185 (A0A2W7BWI5), B5V02_20645 (A0A2W7C1G8), B5V02_25135 (A0A2W7CHD0)
  4 Fe(II)-[cytochrome c] + O2 + 8 H(+)(in) = 4 Fe(III)-[cytochrome c] + 2 H2O + 4 H(+)(out) [RHEA:11436]
Other members. Genes: B5V02_25120 (A0A2W7C0T1)
